Reactions specific to the complex N-glycan synthesis pathway

Organism: Danio rerio
Source: Reactome R-DRE-975578

Inferred computationally, by protein orthology, from the curated human pathway; names of forms and residue numbers follow that pathway's proteins.

Parent pathway: N-glycan antennae elongation in the medial/trans-Golgi

Steps, following the curated links (steps without a link are placed after those that make their inputs):

Step 1: FUT8 transfers fucosyl group from GDP-Fuc to GlcNAc of NGP
Inputs: NGP + GDP-Fuc
Outputs: GDP + NGP:1,6-GlcNAc
Takes place in: Golgi lumen
Enzyme or catalyst: FUT8 [Golgi membrane], glycoprotein 6-alpha-L-fucosyltransferase activity (EC 2.4.1.68)
Where:
  NGP = N-glycan
  GDP-Fuc = GDP-beta-L-fucose(2-)
References, PMID: 9949196, 10814706, 10343104
Leads to: step 2

Step 2: FUCA1 hydrolyses NGP:1,6-GlcNAc
Inputs: NGP:1,6-GlcNAc + H2O
Outputs: L-fucose + NGP
Takes place in: lysosomal lumen
Enzyme or catalyst: FUCA1 tetramer, alpha-L-fucosidase activity (EC 3.2.1.51)
Where:
  L-fucose = L-fucopyranose
  FUCA1 tetramer = complex of 4 fuca1.2
References, PMID: 17175120, 10094192

Step 3: Trimming of mannoses on the alpha1,6 arm by MAN2A1
Inputs: (GlcNAc)3 (Man)5 (Asn)1
Outputs: (GlcNAc)3 (Man)3 (Asn)1 + 2 Man
Takes place in: Golgi lumen
Enzyme or catalyst: MAN2A1:Zn2+ [Golgi membrane], mannosyl-oligosaccharide 1,3-1,6-alpha-mannosidase activity (EC 3.2.1.114)
Where:
  (GlcNAc)3 (Man)5 (Asn)1 = N(4)-{beta-D-GlcNAc-(1->2)-alpha-D-Man-(1->3)-[alpha-D-Man-(1->3)-[alpha-D-Man-(1->6)]-alpha-D-Man-(1->6)]-beta-D-Man-(1->4)-beta-D-GlcNAc-(1->4)-beta-D-GlcNAc}-Asn residue
  (GlcNAc)3 (Man)3 (Asn)1 = N(4)-{beta-D-GlcNAc-(1->2)-alpha-D-Man-(1->3)-[alpha-D-Man-(1->6)]-beta-D-Man-(1->4)-beta-D-GlcNAc-(1->4)-beta-D-GlcNAc}-Asn residue
  Man = D-mannopyranose
  MAN2A1:Zn2+ = complex of Zn2+, MAN2A1
References, PMID: 16754854, 17466984, 8524845
Leads to: step 4

Step 4: Addition of a GlcNAc on the alpha 1,4 branch by MGAT2
Inputs: UDP-GlcNAc + (GlcNAc)3 (Man)3 (Asn)1
Outputs: (GlcNAc)4 (Man)3 (Asn)1 + UDP
Takes place in: Golgi lumen
Enzyme or catalyst: MGAT2 [Golgi membrane], alpha-1,6-mannosylglycoprotein 2-beta-N-acetylglucosaminyltransferase activity (EC 2.4.1.143)
Where:
  UDP-GlcNAc = UDP-N-acetyl-alpha-D-glucosamine(2-)
  (GlcNAc)4 (Man)3 (Asn)1 = N(4)-{beta-D-GlcNAc-(1->2)-alpha-D-Man-(1->3)-[beta-D-GlcNAc-(1->2)-alpha-D-Man-(1->6)]-beta-D-Man-(1->4)-beta-D-GlcNAcl-(1->4)-beta-D-GlcNAc}-Asn residue
References, PMID: 7635144, 8808595, 12417412

Step 5: CHST10 transfers SO4(2-) from PAPS to GlcA-LacN on NCAM1
Inputs: PAPS + HNK1 carbohydrate
Outputs: PAP + S-HNK1 carbohydrate
Takes place in: Golgi lumen
Enzyme or catalyst: CHST10 [Golgi membrane], HNK-1 sulfotransferase activity (EC 2.8.2)
Where:
  PAPS = 3'-phosphonato-5'-adenylyl sulfate(4-)
  HNK1 carbohydrate = beta-D-glucopyranuronosyl-(1->3)-beta-D-galactopyranosyl-(1->4)-2-acetamido-2-deoxy-beta-D-glucopyranose(1-)
  PAP = adenosine 3',5'-bismonophosphate(4-)
  S-HNK1 carbohydrate = 3-O-sulfo-beta-D-glucuronosyl-(1->3)-beta-D-galactosyl-(1->4)-beta-D-glucosaminyl group
References, PMID: 10464296, 9478973

Step 6: CHST8 transfers SO4(2-) from PAPS to glyco-Lutropin
Inputs: glyco-Lutropin + PAPS
Outputs: PAP + S-glyco-Lutropin
Takes place in: Golgi lumen
Enzyme or catalyst: CHST8 [Golgi membrane], dermatan 4-sulfotransferase activity (EC 2.8.2.35)
Where:
  glyco-Lutropin = complex of LHB {glycosylated residue at 50}, CGA {glycosylated residue at 76, glycosylated residue at 102}
  S-glyco-Lutropin = complex of S-glyco-LHB, S-glyco-CGA
  S-glyco-LHB: with glycosylated residue at 50
  S-glyco-CGA: with glycosylated residue at 76, glycosylated residue at 102
References, PMID: 10988300, 18431515, 11445554
Follows, from another pathway: Luteinizing hormone is a heterodimer (in Glycoprotein hormones)

Participating genes (8): F1QW63, F1RAR4, cga, chst10, fuca1.2, lhb, man2a1, mgat2